Organism: Gordonia jinghuaiqii. Proteins placed by automatic annotation (unreviewed entries).

Sub-pathway: CoA from (R)-pantothenate
Step 1 of 5: pantothenate kinase (EC 2.7.1.33). Genes: coaA (H1R19_07990, A0A7D7QHN4), coaX (H1R19_18955, A0A7D7R1J7)
  (R)-pantothenate + ATP = (R)-4'-phosphopantothenate + ADP + H(+) [RHEA:16373]
Step 3 of 5: phosphopantothenoylcysteine decarboxylase (EC 4.1.1.36); phosphopantothenate--cysteine ligase (CTP) (EC 6.3.2.5). Genes: coaBC (H1R19_11320, A0A7D7RTI2)
  N-[(R)-4-phosphopantothenoyl]-L-cysteine + H(+) = (R)-4'-phosphopantetheine + CO2 [RHEA:16793]
  (R)-4'-phosphopantothenate + L-cysteine + CTP = N-[(R)-4-phosphopantothenoyl]-L-cysteine + CMP + diphosphate + H(+) [RHEA:19397]
Step 4 of 5: pantetheine-phosphate adenylyltransferase (EC 2.7.7.3). Genes: coaD (H1R19_09950, A0A7D7LYI9)
  (R)-4'-phosphopantetheine + ATP + H(+) = 3'-dephospho-CoA + diphosphate [RHEA:19801]
Step 5 of 5: dephospho-CoA kinase (EC 2.7.1.24). Genes: coaE (H1R19_13780, A0A7D7LZU2)
  3'-dephospho-CoA + ATP = ADP + CoA + H(+) [RHEA:18245]

Pathway: coenzyme A biosynthesis (cofactor biosynthesis) in Gordonia jinghuaiqii.
